UMP biosynthesis via de novo pathway in Tengunoibacter tsumagoiensis

Class: Pyrimidine metabolism. Proteins placed by automatic annotation (unreviewed entries).

Sub-pathway: (S)-dihydroorotate from bicarbonate
Step 1 of 3: carbamoyl-phosphate synthase (glutamine-hydrolyzing) (EC 6.3.5.5); glutaminase (EC 3.5.1.2). Genes: carA_1 (KTT_13320, A0A401ZXB3), carA_2 (KTT_24940, A0A402A0M9), carA_3 (KTT_54740, A0A402A9I2)
  hydrogencarbonate + L-glutamine + 2 ATP + H2O = carbamoyl phosphate + L-glutamate + 2 ADP + phosphate + 2 H(+) [RHEA:18633]
  L-glutamine + H2O = L-glutamate + NH4(+) [RHEA:15889]
Step 2 of 3: aspartate carbamoyltransferase (EC 2.1.3.2). Genes: KTT_24930 (A0A402A0J3)
  carbamoyl phosphate + L-aspartate = N-carbamoyl-L-aspartate + phosphate + H(+) [RHEA:20013]

Sub-pathway: orotate from (S)-dihydroorotate (quinone route)
Step 1 of 1: dihydroorotate dehydrogenase (quinone) (EC 1.3.5.2). Genes: pyrD (KTT_19160, A0A401ZYZ8)
  (S)-dihydroorotate + a quinone = orotate + a quinol [RHEA:30187]

Sub-pathway: UMP from orotate
Step 1 of 2: orotate phosphoribosyltransferase (EC 2.4.2.10). Genes: pyrE (KTT_24960, A0A402A0F9), pyrE (KTT_26070, A0A402A0R8)
  orotidine 5'-phosphate + diphosphate = orotate + 5-phospho-alpha-D-ribose 1-diphosphate [RHEA:10380]
Step 2 of 2: orotidine-5'-phosphate decarboxylase (EC 4.1.1.23). Genes: pyrF (KTT_24970, A0A402A0F7)
  orotidine 5'-phosphate + H(+) = UMP + CO2 [RHEA:11596]
